Ubiquinone biosynthesis in Archaeoglobus fulgidus DSM 4304

Genome GCF_000008665.1 (Euryarchaeota); 5 of 9 orthologous groups present.

- UbiC, Chorismate lyase (COG3161; EC 4.1.3.40): AF_RS07035 (WP_010878893.1, 162 aa)
- UbiA, 4-hydroxybenzoate polyprenyltransferase (COG0382; EC 2.5.1.39): AF_RS02055 (WP_143274369.1, 288 aa), AF_RS08290 (WP_010879144.1, 303 aa), AF_RS10940 (WP_010879665.1, 291 aa)
- UbiD, 3-polyprenyl-4-hydroxybenzoate decarboxylase catalytic subunit (COG0043; EC 4.1.1.98): AF_RS01040 (WP_010877720.1, 481 aa), AF_RS08265 (WP_010879139.1, 426 aa)
- UbiX, 3-polyprenyl-4-hydroxybenzoate decarboxylase partner subunit (COG0163; EC 2.5.1.129): AF_RS06145 (WP_010878709.1, 182 aa)
- UbiG, 2-polyprenyl-6-hydroxyphenol methylase (COG2227; EC 2.1.1.222): AF_RS11040 (WP_010879683.1, 180 aa), AF_RS12295 (WP_010877560.1, 473 aa), AF_RS12340 (WP_052270463.1, 702 aa)
Not found in this genome: UbiH (COG0654), AarF (COG0661), COQ7 (COG2941), COQ4 (COG5031)
